Pyrimidine synthesis in Klebsiella aerogenes G7
Subsystem of AGORA2 Klebsiella aerogenes G7, a genome-scale metabolic model of Klebsiella aerogenes G7, version 2.01. It holds 23 reactions and 21 genes.
Reactions are grouped by the subsystem they have in other AGORA2 strains.

1. Carbamoyl-Phosphate Synthase (Glutamine-Hydrolysing), EC 6.3.5.5
   2 ATP + L-glutamine + H2O + Bicarbonate -> 2 ADP + Carbamoyl phosphate + L-glutamate + 2 H+ + phosphate  (cytoplasm)
   Genes: Klebsiella_aerogenes_G7__.RAST.CDS.3208 and Klebsiella_aerogenes_G7__.RAST.CDS.3209
   Rhea 18636; KEGG R00575; MetaNetX MNXR96485

2. aspartate carbamoyltransferase, EC 2.1.3.2
   L-aspartate + Carbamoyl phosphate -> N-Carbamoyl-L-aspartate + H+ + phosphate  (cytoplasm)
   Genes: Klebsiella_aerogenes_G7__.RAST.CDS.3508 or Klebsiella_aerogenes_G7__.RAST.CDS.3509
   Rhea 20016; KEGG R01397; MetaNetX MNXR96080

3. Dihydroorotase, EC 3.5.2.3
   (S)-dihydroorotate + H2O <-> N-Carbamoyl-L-aspartate + H+  (cytoplasm)
   Genes: Klebsiella_aerogenes_G7__.RAST.CDS.612 or Klebsiella_aerogenes_G7__.RAST.CDS.2094
   Rhea 24299; KEGG R01993; MetaNetX MNXR97428

4. CTP Synthase (Glutamine), EC 6.3.4.2
   ATP + L-glutamine + H2O + UTP -> ADP + CTP + L-glutamate + 2 H+ + phosphate  (cytoplasm)
   Genes: Klebsiella_aerogenes_G7__.RAST.CDS.947 or Klebsiella_aerogenes_G7__.RAST.CDS.5007
   Rhea 26429; KEGG R00573; MetaNetX MNXR96945

5. dihydoorotic acid dehydrogenase (quinone8), EC 1.3.5.2
   (S)-dihydroorotate + Ubiquinone-8 -> Orotate + Ubiquinol-8  (cytoplasm)
   Genes: Klebsiella_aerogenes_G7__.RAST.CDS.2342
   MetaNetX MNXR68704

6. Orotidine-5-phosphate pyrophosphate phosphoribosyltransferase, EC 2.4.2.10
   Orotate + 5-Phospho-alpha-D-ribose 1-diphosphate -> Orotidine 5-phosphate + Diphosphate  (cytoplasm)
   Genes: Klebsiella_aerogenes_G7__.RAST.CDS.4132
   MetaNetX MNXR69599

7. Orotidine-5-Phosphate Decarboxylase, EC 4.1.1.23
   H+ + Orotidine 5-phosphate -> CO2 + UMP  (cytoplasm)
   Genes: Klebsiella_aerogenes_G7__.RAST.CDS.1043
   Rhea 11599; KEGG R00965; MetaNetX MNXR102190

8. dihydroorotic acid (menaquinone-8), EC 1.3.5.2
   (S)-dihydroorotate + Menaquinone 8 -> Menaquinol 8 + Orotate  (cytoplasm)
   Genes: Klebsiella_aerogenes_G7__.RAST.CDS.2342
   MetaNetX MNXR26702

9. Uridine Kinase (ATP:Uridine), EC 2.7.1.213, 2.7.1.48
   ATP + Uridine -> ADP + H+ + UMP  (cytoplasm)
   Genes: Klebsiella_aerogenes_G7__.RAST.CDS.393
   KEGG R00964; MetaNetX MNXR105162

10. cytidine kinase (dCTP:Cytidine), EC 2.7.1.48
   Cytidine + dCTP -> CMP + dCDP + H+  (cytoplasm)
   Genes: Klebsiella_aerogenes_G7__.RAST.CDS.393
   MetaNetX MNXR73903

11. cytidine kinase (dUTP:Cytidine), EC 2.7.1.48
   Cytidine + dUTP -> CMP + dUDP + H+  (cytoplasm)
   Genes: Klebsiella_aerogenes_G7__.RAST.CDS.393
   MetaNetX MNXR73904

12. cytidine kinase (dATP:Cytidine), EC 2.7.1.48
   Cytidine + dATP -> CMP + dADP + H+  (cytoplasm)
   Genes: Klebsiella_aerogenes_G7__.RAST.CDS.393
   MetaNetX MNXR59265

13. cytidine kinase (dGTP:Cytidine), EC 2.7.1.48
   Cytidine + dGTP -> CMP + dGDP + H+  (cytoplasm)
   Genes: Klebsiella_aerogenes_G7__.RAST.CDS.393
   MetaNetX MNXR73843

14. cytidine kinase (dTTP:Cytidine), EC 2.7.1.48
   Cytidine + dTTP -> CMP + dTDP + H+  (cytoplasm)
   Genes: Klebsiella_aerogenes_G7__.RAST.CDS.393
   MetaNetX MNXR73844

15. uridine kinase (GTP:Uridine), EC 2.7.1.48
   GTP + Uridine -> GDP + H+ + UMP  (cytoplasm)
   Genes: Klebsiella_aerogenes_G7__.RAST.CDS.393
   KEGG R00968; MetaNetX MNXR105163

16. uridine kinase (ITP:Uridine), EC 2.7.1.48
   ITP(3-) + Uridine -> H+ + IDP(3-) + UMP  (cytoplasm)
   Genes: Klebsiella_aerogenes_G7__.RAST.CDS.393
   KEGG R00970; MetaNetX MNXR105164

17. uridine kinase (UTP:Uridine), EC 2.7.1.48
   Uridine + UTP -> H+ + UDP + UMP  (cytoplasm)
   Genes: Klebsiella_aerogenes_G7__.RAST.CDS.393
   MetaNetX MNXR73712

18. uridine kinase (dCTP:Uridine), EC 2.7.1.48
   dCTP + Uridine -> dCDP + H+ + UMP  (cytoplasm)
   Genes: Klebsiella_aerogenes_G7__.RAST.CDS.393
   MetaNetX MNXR73895

19. uridine kinase (dUTP:Uridine), EC 2.7.1.48
   dUTP + Uridine -> dUDP + H+ + UMP  (cytoplasm)
   Genes: Klebsiella_aerogenes_G7__.RAST.CDS.393
   MetaNetX MNXR73896

20. uridine kinase (dATP:Uridine), EC 2.7.1.48
   dATP + Uridine -> dADP + H+ + UMP  (cytoplasm)
   Genes: Klebsiella_aerogenes_G7__.RAST.CDS.393
   MetaNetX MNXR59266

21. uridine kinase (dGTP:Uridine), EC 2.7.1.48
   dGTP + Uridine -> dGDP + H+ + UMP  (cytoplasm)
   Genes: Klebsiella_aerogenes_G7__.RAST.CDS.393
   MetaNetX MNXR73814

22. uridine kinase (dTTP:Uridine), EC 2.7.1.48
   dTTP + Uridine -> dTDP + H+ + UMP  (cytoplasm)
   Genes: Klebsiella_aerogenes_G7__.RAST.CDS.393
   MetaNetX MNXR73845

23. yUMP synthetase, EC 4.2.1.70
   alpha-D-Ribose 5-phosphate + uracil <-> H2O + Pseudouridine 5-phosphate  (cytoplasm)
   Genes: (Klebsiella_aerogenes_G7__.RAST.CDS.131 and Klebsiella_aerogenes_G7__.RAST.CDS.4554) or (Klebsiella_aerogenes_G7__.RAST.CDS.2026 and (Klebsiella_aerogenes_G7__.RAST.CDS.3189 or Klebsiella_aerogenes_G7__.RAST.CDS.896) and Klebsiella_aerogenes_G7__.RAST.CDS.285 and Klebsiella_aerogenes_G7__.RAST.CDS.5267 and Klebsiella_aerogenes_G7__.RAST.CDS.1026 and Klebsiella_aerogenes_G7__.RAST.CDS.2084)
   MetaNetX MNXR70083